Organism: Ammoniphilus oxalaticus. Proteins placed by automatic annotation (unreviewed entries).

Sub-pathway: sirohydrochlorin from precorrin-2
Step 1 of 1: precorrin-2 dehydrogenase (EC 1.3.1.76). Genes: BEP19_16155 (A0A419SQU2)
  precorrin-2 + NAD(+) = sirohydrochlorin + NADH + 2 H(+) [RHEA:15613]

Pathway: siroheme biosynthesis (porphyrin-containing compound metabolism) in Ammoniphilus oxalaticus.
